Organism: Mesorhizobium denitrificans. Proteins placed by automatic annotation (unreviewed entries).

Sub-pathway: CO(2) and NH(3) from urea (urease route)
Step 1 of 1: urease (EC 3.5.1.5). Genes: ureA (DY251_08375, A0A371XGB1), ureC (DY251_08390, A0A371XGC0), ureB (DY251_08385, A0A371XGC3)
  urea + 2 H2O + H(+) = hydrogencarbonate + 2 NH4(+) [RHEA:20557]

Pathway: urea degradation (nitrogen metabolism) in Mesorhizobium denitrificans.
